Tetrahydrofolylpolyglutamate biosynthesis in Spathaspora passalidarum NRRL Y-27907

Class: Cofactor biosynthesis. Proteins placed by automatic annotation (unreviewed entries).

Member: tetrahydrofolate synthase (EC 6.3.2.17). Genes: SPAPADRAFT_60460 (G3ALB0)
  (6S)-5,6,7,8-tetrahydrofolyl-(gamma-L-Glu)(n) + L-glutamate + ATP = (6S)-5,6,7,8-tetrahydrofolyl-(gamma-L-Glu)(n+1) + ADP + phosphate + H(+) [RHEA:10580]
Other members. Genes: SPAPADRAFT_63736 (G3AV46)
